DTTP biosynthesis in Methanosarcina flavescens

Class: Pyrimidine metabolism. Proteins placed by automatic annotation (unreviewed entries).

Other members. Genes: thyA (AOB57_007350, A0A660HS24)
